Organism: [Emmonsia] crescens. Proteins placed by automatic annotation (unreviewed entries).

Sub-pathway: glycerone phosphate from glycerol (oxidative route)
Step 2 of 2: glycerone kinase (EC 2.7.1.29); triokinase (EC 2.7.1.28). Genes: GX50_02214 (A0A2B7ZES3)
  dihydroxyacetone + ATP = dihydroxyacetone phosphate + ADP + H(+) [RHEA:15773]
  D-glyceraldehyde + ATP = D-glyceraldehyde 3-phosphate + ADP + H(+) [RHEA:13941]

Pathway: glycerol fermentation (polyol metabolism) in [Emmonsia] crescens.
